Organism: Calothrix parasitica NIES-267. Proteins placed by automatic annotation (unreviewed entries).

Sub-pathway: AMP from IMP
Step 1 of 2: adenylosuccinate synthase (EC 6.3.4.4). Genes: purA (NIES267_29940, A0A1Z4LQH4)
  IMP + L-aspartate + GTP = N(6)-(1,2-dicarboxyethyl)-AMP + GDP + phosphate + 2 H(+) [RHEA:15753]
Step 2 of 2: adenylosuccinate lyase (EC 4.3.2.2). Genes: NIES267_18070 (A0A1Z4LMK8)
  (2S)-2-[5-amino-1-(5-phospho-beta-D-ribosyl)imidazole-4-carboxamido]succinate = 5-amino-1-(5-phospho-beta-D-ribosyl)imidazole-4-carboxamide + fumarate [RHEA:23920]
  N(6)-(1,2-dicarboxyethyl)-AMP = fumarate + AMP [RHEA:16853]

Pathway: AMP biosynthesis via de novo pathway (purine metabolism) in Calothrix parasitica NIES-267.
